One subsystem of EMBL GEMs Roseovarius aestuarii CECT 7745, a genome-scale metabolic model of Roseovarius aestuarii CECT 7745: 21 reactions and 26 genes.
The model file names no subsystems; reactions are grouped by the subsystem or pathway that their identifiers have in BiGG, VMH, KEGG or MetaCyc, so a group may be only a fragment of its pathway.

1. 3-hydroxyisobutyryl-CoA hydrolase, EC 3.1.2.4
   H2O + (S)-3-Hydroxyisobutyryl-CoA → CoA + H+ + 3-Hydroxy-2-methylpropanoate  (cytosol)
   Genes: WP_085801357.1

2. 3-hydroxyisobutyrate dehydrogenase, EC 1.1.1.35
   NAD+ + 3-Hydroxy-2-methylpropanoate → H+ + NADH + (S)-Methylmalonate semialdehyde  (cytosol)
   Genes: WP_085798904.1 or WP_085801822.1

3. Acetolactate synthase, EC 2.2.1.6
   H+ + 2 Pyruvate → (S)-2-Acetolactate + CO2  (cytosol)
   Genes: WP_085799451.1 or (WP_085801126.1 and WP_085801127.1)

4. Ketol-acid reductoisomerase (2,3-dihydroxy-3-methylbutanoate), EC 1.1.1.86
   (R)-2,3-Dihydroxy-3-methylbutanoate + NADP+ ⇌ (S)-2-Acetolactate + H+ + NADPH  (cytosol)
   Genes: WP_085802114.1

5. Acyl CoA dehydrogenase  isobutyryl CoA, EC 1.3.99.2
   O2 + 2 Isobutyryl-CoA → 2 H2O + 2 2-Methylprop-2-enoyl-CoA  (cytosol)
   Genes: WP_085798906.1

6. Dihydroxy-acid dehydratase (2,3-dihydroxy-3-methylbutanoate), EC 4.2.1.9
   (R)-2,3-Dihydroxy-3-methylbutanoate → 3-Methyl-2-oxobutanoate + H2O  (cytosol)
   Genes: WP_085799464.1

7. 2-isopropylmalate synthase, EC 2.3.3.13
   3-Methyl-2-oxobutanoate + Acetyl-CoA + H2O → 3-Carboxy-3-hydroxy-4-methylpentanoate + CoA + H+  (cytosol)
   Genes: WP_085798395.1 or WP_085799018.1

8. 2-isopropylmalate hydratase, EC 4.2.1.33
   2-Isopropylmaleate + H2O ⇌ 3-Carboxy-3-hydroxy-4-methylpentanoate  (cytosol)
   Genes: WP_085801404.1 or (WP_085801403.1 and WP_085801404.1)

9. Valine dehydrogenase, EC 1.4.1.23, 1.4.1.9
   H2O + NAD+ + L-Valine ⇌ 3-Methyl-2-oxobutanoate + H+ + NADH + Ammonium  (cytosol)
   Genes: WP_085798692.1

10. Valine transaminase, EC 2.6.1.6
   2-Oxoglutarate + L-Valine ⇌ 3-Methyl-2-oxobutanoate + L-Glutamate  (cytosol)
   Genes: WP_085799322.1 or WP_085799746.1 or WP_085801409.1 or WP_085802517.1

11. Isoleucine transaminase, EC 2.6.1.42
   2-Oxoglutarate + L-Isoleucine ⇌ (S)-3-Methyl-2-oxopentanoate + L-Glutamate  (cytosol)
   Genes: WP_085799322.1 or WP_085801409.1 or WP_085802517.1

12. Leucine transaminase, EC 2.6.1.67
   2-Oxoglutarate + L-Leucine ⇌ 4-Methyl-2-oxopentanoate + L-Glutamate  (cytosol)
   Genes: WP_085799746.1 or WP_085802517.1

13. Leucine transaminase (irreversible), EC 2.6.1.67
   4-Methyl-2-oxopentanoate + L-Glutamate → 2-Oxoglutarate + L-Leucine  (cytosol)
   Genes: WP_085799322.1 or WP_085799856.1 or WP_085801409.1

14. L leucine dehydrogenase, EC 1.4.1.9
   H2O + L-Leucine + NAD+ ⇌ 4-Methyl-2-oxopentanoate + H+ + NADH + Ammonium  (cytosol)
   Genes: WP_085798692.1

15. 3-isopropylmalate dehydrogenase, EC 1.1.1.85
   3-Carboxy-2-hydroxy-4-methylpentanoate + NAD+ → 3-Carboxy-4-methyl-2-oxopentanoate + H+ + NADH  (cytosol)
   Genes: WP_085801401.1

16. 2-Oxo-4-methyl-3-carboxypentanoate decarboxylation, EC 1.1.1.85
   3-Carboxy-4-methyl-2-oxopentanoate + H+ → 4-Methyl-2-oxopentanoate + CO2  (cytosol)
   Genes: none (spontaneous)

17. 3-isopropylmalate dehydratase, EC 4.2.1.33
   3-Carboxy-2-hydroxy-4-methylpentanoate ⇌ 2-Isopropylmaleate + H2O  (cytosol)
   Genes: WP_085801404.1 or (WP_085801403.1 and WP_085801404.1)

18. L-threonine deaminase, EC 4.3.1.19
   L-Threonine → 2-Oxobutanoate + Ammonium  (cytosol)
   Genes: WP_085798326.1 or WP_085799941.1 or WP_085800109.1 or WP_085801101.1 or WP_085801998.1 or WP_085802348.1

19. 2-aceto-2-hydroxybutanoate synthase, EC 2.2.1.6
   2-Oxobutanoate + H+ + Pyruvate → (S)-2-Aceto-2-hydroxybutanoate + CO2  (cytosol)
   Genes: WP_085801126.1 and WP_085801127.1

20. Ketol-acid reductoisomerase (2-Acetolactate), EC 1.1.1.86
   (S)-2-Aceto-2-hydroxybutanoate + H+ + NADPH ⇌ (R)-2,3-Dihydroxy-3-methylpentanoate + NADP+  (cytosol)
   Genes: WP_085802114.1

21. Dihydroxy-acid dehydratase (2,3-dihydroxy-3-methylpentanoate), EC 4.2.1.9
   (R)-2,3-Dihydroxy-3-methylpentanoate → (S)-3-Methyl-2-oxopentanoate + H2O  (cytosol)
   Genes: WP_085799464.1

Subsystem: Valine, leucine, and isoleucine metabolism